N-glycan degradation in Caulochytrium protostelioides

Class: Glycan metabolism. Proteins placed by automatic annotation (unreviewed entries).

Other members. Genes: CXG81DRAFT_20452 (A0A4P9X365)
